Organism: Oryza sativa ssp. japonica
Source: MapMan bin assignment (PLAZA 5.0)

Genes assigned to this bin (2):
- LOC9268087 (thioredoxin-like protein YLS8)
- LOC4348949 (thioredoxin-like protein YLS8)

MapMan bin: RNA processing > pre-mRNA splicing > U2-type-intron-specific major spliceosome > U5 small nuclear ribonucleoprotein particle (snRNP) > protein factor (U5-15kDa/YLS8)
Identifier: 16.2.1.4.1
Parent bin: RNA processing > pre-mRNA splicing > U2-type-intron-specific major spliceosome > U5 small nuclear ribonucleoprotein particle (snRNP)
